One subsystem of Minicystis-rosea (paromita98/RECONSTRUCTION-OF-GENOME-SCALE-METABOLIC-MODEL), a genome-scale metabolic model of Minicystis rosea: 5 reactions.

- NAD + L-Rhamnofuranose ⇌ H+ + NADH + L-Rhamno-1,4-lactone in the cytosol. L-Rhamnofuranose:NAD+ 1-oxidoreductase (EC 1.1.1.173), no gene assigned.
- H2O + L-Rhamno-1,4-lactone ⇌ H+ + L-Rhamnonate in the cytosol. L-rhamno-1,4-lactone lactonohydrolase (EC 3.1.1.65), no gene assigned.
- L-Rhamnonate → H2O + 2-Dehydro-3-deoxy-L-rhamnonate in the cytosol. L-Rhamnonate hydro-lyase (EC 4.2.1.90), no gene assigned.
- NAD + L-Fucose ⇌ H+ + NADH + L-Fucono-1,5-lactone in the cytosol. L-fucose:NAD+ 1-oxidoreductase (EC 1.1.1.173), no gene assigned.
- H2O + L-Fucono-1,5-lactone → H+ + L-Fuconate in the cytosol. L-fuconolactone hydrolase (EC 3.1.1.65), no gene assigned.

Subsystem: L-rhamnose degradation III